1,4-dihydroxy-2-naphthoate biosynthesis in Halanaeroarchaeum sulfurireducens

Class: Quinol/quinone metabolism. Proteins placed by automatic annotation (unreviewed entries).

Sub-pathway: 1,4-dihydroxy-2-naphthoate from chorismate
Step 2 of 7: 2-succinyl-5-enolpyruvyl-6-hydroxy-3-cyclohexene-1-carboxylic-acid synthase (EC 2.2.1.9). Genes: menD (HLASF_1308, A0A0F7PDS3)
  isochorismate + 2-oxoglutarate + H(+) = 5-enolpyruvoyl-6-hydroxy-2-succinyl-cyclohex-3-ene-1-carboxylate + CO2 [RHEA:25593]
Step 4 of 7: o-succinylbenzoate synthase (EC 4.2.1.113). Genes: menC (HLASF_1311, A0A0F7PAN2)
  (1R,6R)-6-hydroxy-2-succinyl-cyclohexa-2,4-diene-1-carboxylate = 2-succinylbenzoate + H2O [RHEA:10196]
Step 6 of 7: 1,4-dihydroxy-2-naphthoyl-CoA synthase (EC 4.1.3.36). Genes: menB (HLASF_1309, A0A0F7PC78)
  2-succinylbenzoyl-CoA + H(+) = 1,4-dihydroxy-2-naphthoyl-CoA + H2O [RHEA:26562]
